tRNA charging in synthetic bacterium JCVI-Syn3A
Subsystem of mmsyn_V5_bmb_sw_exnh3_01 (SystemsBioinformatics/ecmtool), a genome-scale metabolic model of synthetic bacterium JCVI-Syn3A. It holds 19 reactions and 20 genes.
The model file names no subsystems; reactions are grouped by the subsystem or pathway that their identifiers have in BiGG, VMH, KEGG or MetaCyc, so a group may be only a fragment of its pathway.

1. Methionyl-tRNA synthetase, EC 6.1.1.10
   ATP + L-Methionine + TRNA(Met) -> AMP + L-methionyl-tRNA(Met) + Diphosphate  (cytosol)
   Genes: MMSYN1_0012

2. Methionyl-tRNA formyltransferase, EC 2.1.2.9
   10-formyltetrahydrofolate tri-L-glutamate + L-methionyl-tRNA(Met) -> N-formylmethionyl-tRNA(Met) + H+ + tetrahydrofolate tri-L-glutamate  (cytosol)
   Genes: MMSYN1_0390

3. Isoleucyl-tRNA synthetase, EC 6.1.1.5
   ATP + L-Isoleucine + TRNA(Ile) -> AMP + L-Isoleucyl-tRNA(Ile) + Diphosphate  (cytosol)
   Genes: MMSYN1_0519

4. Valyl-tRNA synthetase, EC 6.1.1.9
   ATP + TRNA(Val) + L-Valine -> AMP + Diphosphate + L-Valyl-tRNA(Val)  (cytosol)
   Genes: MMSYN1_0260

5. Leucyl-tRNA synthetase, EC 6.1.1.4
   ATP + L-Leucine + TRNA(Leu) -> AMP + L-Leucyl-tRNA(Leu) + Diphosphate  (cytosol)
   Genes: MMSYN1_0634

6. Cysteinyl-tRNA synthetase, EC 6.1.1.15, 6.1.1.16
   ATP + L-Cysteine + TRNA(Cys) -> AMP + L-Cysteinyl-tRNA(Cys) + Diphosphate  (cytosol)
   Genes: MMSYN1_0837

7. Arginyl-tRNA synthetase, EC 6.1.1.19
   L-Arginine + ATP + TRNA(Arg) -> AMP + L-Arginyl-tRNA(Arg) + Diphosphate  (cytosol)
   Genes: MMSYN1_0535

8. Tyrosyl-tRNA synthetase, EC 6.1.1.1
   ATP + TRNA(Tyr) + L-Tyrosine -> AMP + Diphosphate + L-Tyrosyl-tRNA(Tyr)  (cytosol)
   Genes: MMSYN1_0613

9. Tryptophanyl-tRNA synthetase, EC 6.1.1.2
   ATP + TRNA(Trp) + L-Tryptophan -> AMP + Diphosphate + L-Tryptophanyl-tRNA(Trp)  (cytosol)
   Genes: MMSYN1_0308

10. Seryl-tRNA synthetase, EC 6.1.1.11
   ATP + L-Serine + TRNA(Ser) -> AMP + Diphosphate + L-Seryl-tRNA(Ser)  (cytosol)
   Genes: MMSYN1_0061

11. Threonyl-tRNA synthetase, EC 6.1.1.3
   ATP + L-Threonine + TRNA(Thr) -> AMP + Diphosphate + L-Threonyl-tRNA(Thr)  (cytosol)
   Genes: MMSYN1_0222

12. Prolyl-tRNA synthetase, EC 6.1.1.15
   ATP + L-Proline + TRNA(Pro) -> AMP + Diphosphate + L-Prolyl-tRNA(Pro)  (cytosol)
   Genes: MMSYN1_0282

13. Aspartyl-tRNA synthetase, EC 6.1.1.12, 6.1.1.23
   L-Aspartate + ATP + TRNA(Asp) -> AMP + L-Aspartyl-tRNA(Asp) + Diphosphate  (cytosol)
   Genes: MMSYN1_0287

14. Asparaginyl-tRNA synthetase, EC 6.1.1.22
   L-Asparagine + ATP + TRNA(Asn) -> AMP + L-Asparaginyl-tRNA(Asn) + Diphosphate  (cytosol)
   Genes: MMSYN1_0076

15. Lysyl-tRNA synthetase, EC 6.1.1.6
   ATP + L-Lysine + TRNA(Lys) -> AMP + L-lysyl-tRNA(Lys) + Diphosphate  (cytosol)
   Genes: MMSYN1_0064

16. Histidyl-tRNA synthetase, EC 6.1.1.21
   ATP + L-Histidine + TRNA(His) -> AMP + L-Histidyl-tRNA(His) + Diphosphate  (cytosol)
   Genes: MMSYN1_0288

17. Phenylalanyl-tRNA synthetase, EC 6.1.1.20
   ATP + L-Phenylalanine + TRNA(Phe) -> AMP + L-Phenylalanyl-tRNA(Phe) + Diphosphate  (cytosol)
   Genes: MMSYN1_0528 and MMSYN1_0529

18. Alanyl-tRNA synthetase, EC 6.1.1.7
   L-Alanine + ATP + TRNA(Ala) -> L-Alanyl-tRNA(Ala) + AMP + Diphosphate  (cytosol)
   Genes: MMSYN1_0163

19. Glycyl-tRNA synthetase, EC 6.1.1.14
   ATP + Glycine + TRNA(Gly) -> AMP + Glycyl-tRNA(Gly) + Diphosphate  (cytosol)
   Genes: MMSYN1_0405

Genes: MMSYN1_0012, MMSYN1_0519, MMSYN1_0260, MMSYN1_0634, MMSYN1_0837, MMSYN1_0535, MMSYN1_0613, MMSYN1_0308, MMSYN1_0061, MMSYN1_0222, MMSYN1_0282, MMSYN1_0287, MMSYN1_0076, MMSYN1_0064, MMSYN1_0288, MMSYN1_0528, MMSYN1_0529, MMSYN1_0163, MMSYN1_0405, MMSYN1_0390